Organism: Durio zibethinus
Source: MapMan bin assignment (PLAZA 5.0)

Genes assigned to this bin (1):
- Duzib052G0304

MapMan bin: RNA processing > organelle machinery > RNA modification > C-to-U RNA editing > PPR-type RNA editing factor activities > RNA editing factor (MEF9)
Identifier: 16.11.3.3.4.7
Parent bin: RNA processing > organelle machinery > RNA modification > C-to-U RNA editing > PPR-type RNA editing factor activities
